External stimuli response > pathogen > effector-triggered immunity (ETI) network > EDS1-PAD4/SAG101 signalling heterodimers
Hordeum vulgare, MapMan bin assignment (PLAZA 5.0)

Identifier: 26.9.2.4
Parent bin: External stimuli response > pathogen > effector-triggered immunity (ETI) network
Child terms with annotated genes: External stimuli response > pathogen > effector-triggered immunity (ETI) network > EDS1-PAD4/SAG101 signalling heterodimers > component EDS1 (1); External stimuli response > pathogen > effector-triggered immunity (ETI) network > EDS1-PAD4/SAG101 signalling heterodimers > component PAD4 (1)

External stimuli response > pathogen > effector-triggered immunity (ETI) network > EDS1-PAD4/SAG101 signalling heterodimers > component EDS1 (1):
Horvu_MOREX_5H01G343200

External stimuli response > pathogen > effector-triggered immunity (ETI) network > EDS1-PAD4/SAG101 signalling heterodimers > component PAD4 (1):
Horvu_MOREX_4H01G118000
